Riboflavin biosynthesis in BD1-7 clade bacterium

Class: Cofactor biosynthesis. Proteins placed by automatic annotation (unreviewed entries).

Sub-pathway: 2-hydroxy-3-oxobutyl phosphate from D-ribulose 5-phosphate
Step 1 of 1: 3,4-dihydroxy-2-butanone-4-phosphate synthase (EC 4.1.99.12). Genes: ribBA (OPDIPICF_02036, A0A5S9QF49)
  D-ribulose 5-phosphate = (2S)-2-hydroxy-3-oxobutyl phosphate + formate + H(+) [RHEA:18457]

Sub-pathway: 5-amino-6-(D-ribitylamino)uracil from GTP
Step 1 of 4: GTP cyclohydrolase II (EC 3.5.4.25). Genes: ribA (OPDIPICF_01565, A0A5S9QAG7)
  GTP + 4 H2O = 2,5-diamino-6-hydroxy-4-(5-phosphoribosylamino)-pyrimidine + formate + 2 phosphate + 3 H(+) [RHEA:23704]
Step 2 of 4: diaminohydroxyphosphoribosylaminopyrimidine deaminase (EC 3.5.4.26); 5-amino-6-(5-phosphoribosylamino)uracil reductase (EC 1.1.1.193). Genes: ribD (OPDIPICF_02034, A0A5S9QF30)
  2,5-diamino-6-hydroxy-4-(5-phosphoribosylamino)-pyrimidine + H2O + H(+) = 5-amino-6-(5-phospho-D-ribosylamino)uracil + NH4(+) [RHEA:21868]
  5-amino-6-(5-phospho-D-ribitylamino)uracil + NADP(+) = 5-amino-6-(5-phospho-D-ribosylamino)uracil + NADPH + H(+) [RHEA:17845]

Sub-pathway: riboflavin from 2-hydroxy-3-oxobutyl phosphate and 5-amino-6-(D-ribitylamino)uracil
Step 1 of 2: 6,7-dimethyl-8-ribityllumazine synthase (EC 2.5.1.78). Genes: ribH (OPDIPICF_02037, A0A5S9N0K6)
  (2S)-2-hydroxy-3-oxobutyl phosphate + 5-amino-6-(D-ribitylamino)uracil = 6,7-dimethyl-8-(1-D-ribityl)lumazine + phosphate + 2 H2O + H(+) [RHEA:26152]
